Pantothenate and CoA biosynthesis - Comamonas thiooxydans
KEGG pathway ctt00770
Organism: Comamonas thiooxydans (Prokaryotes > Bacteria > Betaproteobacteria > Comamonas)
The steps and any description are KEGG's general ones. This genome's genes are matched to them by orthology.
Class: Metabolism > Metabolism of cofactors and vitamins

Pantothenate biosynthesis, valine/L-aspartate => pantothenate (module M00119, complete in this genome):
(1) L-Valine <=> 3-Methyl-2-oxobutanoic acid. L-Valine + 2-Oxoglutarate <=> 3-Methyl-2-oxobutanoic acid + L-Glutamate (R01214, EC 2.6.1.42). Catalysed by branched-chain amino acid aminotransferase: CtCNB1_0117.
(2) 3-Methyl-2-oxobutanoic acid => 2-Dehydropantoate. 5,10-Methylenetetrahydrofolate + 3-Methyl-2-oxobutanoic acid + H2O <=> Tetrahydrofolate + 2-Dehydropantoate (R01226, EC 2.1.2.11). Catalysed by 3-methyl-2-oxobutanoate hydroxymethyltransferase: CtCNB1_3876.
(3) 2-Dehydropantoate <=> (R)-Pantoate. (R)-Pantoate + NADP+ <=> 2-Dehydropantoate + NADPH + H+ (R02472, EC 1.1.1.169). Catalysed by 2-dehydropantoate 2-reductase: CtCNB1_1193, CtCNB1_3905, CtCNB1_4061.
(4) New starting compound: L-Aspartate => beta-Alanine. L-Aspartate <=> beta-Alanine + CO2 (R00489, EC 4.1.1.11). Catalysed by aspartate 1-decarboxylase: CtCNB1_3866.
(5) (R)-Pantoate + beta-Alanine => Pantothenate. ATP + (R)-Pantoate + beta-Alanine <=> AMP + Diphosphate + Pantothenate (R02473, EC 6.3.2.1). Catalysed by pantoate--beta-alanine ligase: CtCNB1_3877.

Coenzyme A biosynthesis, pantothenate => CoA (module M00120, complete in this genome):
(1) Pantothenate => D-4'-Phosphopantothenate. ATP + Pantothenate <=> ADP + D-4'-Phosphopantothenate (R03018, EC 2.7.1.33). Catalysed by type III pantothenate kinase: CtCNB1_4233.
(2) D-4'-Phosphopantothenate => (R)-4'-Phosphopantothenoyl-L-cysteine. CTP + D-4'-Phosphopantothenate + L-Cysteine <=> CMP + Diphosphate + (R)-4'-Phosphopantothenoyl-L-cysteine (R04231, EC 6.3.2.5). Catalysed by phosphopantothenoylcysteine decarboxylase / phosphopantothenate---cysteine ligase: CtCNB1_1131.
(3) (R)-4'-Phosphopantothenoyl-L-cysteine => Pantetheine 4'-phosphate. (R)-4'-Phosphopantothenoyl-L-cysteine <=> Pantetheine 4'-phosphate + CO2 (R03269, EC 4.1.1.36). Catalysed by phosphopantothenoylcysteine decarboxylase / phosphopantothenate---cysteine ligase: CtCNB1_1131.
(4) Pantetheine 4'-phosphate <=> Dephospho-CoA. ATP + Pantetheine 4'-phosphate <=> Diphosphate + Dephospho-CoA (R03035, EC 2.7.7.3). Catalysed by pantetheine-phosphate adenylyltransferase: CtCNB1_3899.
(5) Dephospho-CoA => CoA. ATP + Dephospho-CoA <=> ADP + CoA (R00130, EC 2.7.1.24). Catalysed by dephospho-CoA kinase: CtCNB1_0759.

Further reactions:
  3-Aminopropanal => beta-Alanine. 3-Aminopropanal + NAD+ + H2O <=> beta-Alanine + NADH + H+ (R00904, EC 1.2.1.3). Catalysed by aldehyde dehydrogenase (NAD+): CtCNB1_0198.
  CoA + Apo-[acyl-carrier protein] => Acyl-carrier protein + Adenosine 3',5'-bisphosphate. CoA + Apo-[acyl-carrier protein] <=> Adenosine 3',5'-bisphosphate + Acyl-carrier protein (R01625, EC 2.7.8.7). Catalysed by holo-[acyl-carrier protein] synthase: CtCNB1_0985.
  Pyruvate => (S)-2-Acetolactate. (S)-2-Acetolactate + CO2 <=> 2 Pyruvate (R00226, EC 2.2.1.6). Catalysed by acetolactate synthase I/II/III large subunit: CtCNB1_1658, CtCNB1_4609; acetolactate synthase I/III small subunit: CtCNB1_1659.
  (S)-2-Acetolactate => (R)-2,3-Dihydroxy-3-methylbutanoate. (R)-2,3-Dihydroxy-3-methylbutanoate + NADP+ <=> (S)-2-Acetolactate + NADPH + H+ (R04439, EC 1.1.1.86). Catalysed by ketol-acid reductoisomerase: CtCNB1_1660.
  (R)-2,3-Dihydroxy-3-methylbutanoate => 3-Methyl-2-oxobutanoic acid. (R)-2,3-Dihydroxy-3-methylbutanoate <=> 3-Methyl-2-oxobutanoic acid + H2O (R04441, EC 4.2.1.9). Catalysed by dihydroxy-acid dehydratase: CtCNB1_1802.
  5,6-Dihydrouracil => 3-Ureidopropionate. 5,6-Dihydrouracil + H2O <=> 3-Ureidopropionate (R02269, EC 3.5.2.2). Catalysed by dihydropyrimidinase: CtCNB1_2936.
  3-Ureidopropionate => beta-Alanine. 3-Ureidopropionate + H2O <=> beta-Alanine + CO2 + Ammonia (R00905, EC 3.5.1.6). Catalysed by beta-ureidopropionase / N-carbamoyl-L-amino-acid hydrolase: CtCNB1_2039, CtCNB1_2530, CtCNB1_3716.
  Pantetheine => Pantetheine 4'-phosphate. ATP + Pantetheine <=> ADP + Pantetheine 4'-phosphate (R02971, EC 2.7.1.33). Catalysed by type III pantothenate kinase: CtCNB1_4233.
  N-((R)-Pantothenoyl)-L-cysteine => (R)-4'-Phosphopantothenoyl-L-cysteine. ATP + N-((R)-Pantothenoyl)-L-cysteine <=> ADP + (R)-4'-Phosphopantothenoyl-L-cysteine (R04391, EC 2.7.1.33). Catalysed by type III pantothenate kinase: CtCNB1_4233.

Modules complete in this genome:
  Valine/isoleucine biosynthesis, pyruvate => valine / 2-oxobutanoate => isoleucine (M00019)
  Pantothenate biosynthesis, valine/L-aspartate => pantothenate (M00119)
  Coenzyme A biosynthesis, pantothenate => CoA (M00120)
